# Cationic antimicrobial peptide (CAMP) resistance - Flagellimonas oceani
KEGG pathway mut01503
Organism: Flagellimonas oceani (Prokaryotes > Bacteria > Bacteroidota > Flagellimonas)
The steps and any description are KEGG's general ones. This genome's genes are matched to them by orthology.
Class: Human Diseases > Drug resistance: antimicrobial

Cationic antimicrobial peptides (CAMPs) play an important role in host defense against microbial infection and are key components of the innate immune response. These are found among all classes of life ranging from prokaryotes to humans. In addition to the natural peptides, thousands of synthetic variants have been produced. CAMPs weaken the integrity of the bacterial inner and outer membranes and subsequently kill bacterial cells. On the other hand, bacteria have developed a number of mechanisms against CAMPs. These resistance mechanisms include decreased affinity to CAMPs by substitution of anionic cell surface constituents with cationic molecules; biosynthesis and crosslinking of cell envelope components; external trapping mechanisms that bind or neutralize the CAMPs by direct secretion of proteins, or the release of CAMPs binding molecules from the host cell surface; membrane efflux pumps; and production of peptidases.

[Interactions and regulation (reference wiring, genes placed by orthology)]
- GVT53_00805 [acrA] group (GVT53_00805 [acrA], GVT53_02580 [acrA], GVT53_09245 [acrA], GVT53_13185 [acrA], GVT53_16280 [acrA], GVT53_20190 [acrA]) binds GVT53_00800 [acrB] group (GVT53_00800 [acrB], GVT53_02585 [acrB], GVT53_09240 [acrB], GVT53_13190 [acrB], GVT53_16285 [acrB]).
- The complex of GVT53_00805 [acrA] group + GVT53_00800 [acrB] group binds GVT53_00810 [tolC] group (GVT53_00810 [tolC], GVT53_02575 [tolC], GVT53_13195 [tolC], GVT53_14625 [tolC], GVT53_16720 [tolC], GVT53_18415 [tolC], GVT53_20200 [tolC], GVT53_20860 [tolC]).
- lpxA activates KDO2-lipid A.

[Genes]
- GVT53_02870: N-acetylmuramoyl-L-alanine amidase [K01448; EC 3.5.1.28]
- GVT53_05340: N-acetylmuramoyl-L-alanine amidase [K01448; EC 3.5.1.28]
- GVT53_05635: N-acetylmuramoyl-L-alanine amidase [K01448; EC 3.5.1.28]
- GVT53_10645: N-acetylmuramoyl-L-alanine amidase [K01448; EC 3.5.1.28]
- GVT53_15005: N-acetylmuramoyl-L-alanine amidase [K01448; EC 3.5.1.28]
- GVT53_16815: N-acetylmuramoyl-L-alanine amidase [K01448; EC 3.5.1.28]
- GVT53_17040: N-acetylmuramoyl-L-alanine amidase [K01448; EC 3.5.1.28]
- GVT53_20145: N-acetylmuramoyl-L-alanine amidase [K01448; EC 3.5.1.28]
- GVT53_03155: trypsin-like serine protease [K04771; EC 3.4.21.107]
- GVT53_08860: trypsin-like serine protease [K04771; EC 3.4.21.107]
- GVT53_11020: peptidylprolyl isomerase [K03767; EC 5.2.1.8]
- GVT53_11565: peptidylprolyl isomerase [K03767; EC 5.2.1.8]
- GVT53_00805: efflux RND transporter periplasmic adaptor subunit [K03585]
- GVT53_02580: efflux RND transporter periplasmic adaptor subunit [K03585]
- GVT53_09245: efflux RND transporter periplasmic adaptor subunit [K03585]
- GVT53_13185: efflux RND transporter periplasmic adaptor subunit [K03585]
- GVT53_16280: efflux RND transporter periplasmic adaptor subunit [K03585]
- GVT53_20190: efflux RND transporter periplasmic adaptor subunit [K03585]
- GVT53_00800: efflux RND transporter permease subunit [K18138]
- GVT53_02585: efflux RND transporter permease subunit [K18138]
- GVT53_09240: efflux RND transporter permease subunit [K18138]
- GVT53_13190: efflux RND transporter permease subunit [K18138]
- GVT53_16285: efflux RND transporter permease subunit [K18138]
- GVT53_00810: TolC family protein [K12340]
- GVT53_02575: TolC family protein [K12340]
- GVT53_13195: TolC family protein [K12340]
- GVT53_14625: TolC family protein [K12340]
- GVT53_16720: TolC family protein [K12340]
- GVT53_18415: TolC family protein [K12340]
- GVT53_20200: TolC family protein [K12340]
- GVT53_20860: TolC family protein [K12340]
- lpxA (GVT53_07350): acyl-ACP--UDP-N-acetylglucosamine O-acyltransferase [K00677; EC 2.3.1.129]
